# N-Glycan biosynthesis - Ipomoea triloba (trilobed morning glory)
KEGG pathway itr00510
Organism: Ipomoea triloba (trilobed morning glory) (Eukaryotes > Plants > Eudicots > Morning-glory family)
Derived from the reference map by orthology, which does not show that the pathway is active here.
Class: Metabolism > Glycan biosynthesis and metabolism

## N-glycan precursor biosynthesis (module M00055, complete in this genome)
1) Dolichyl phosphate => N-Acetyl-D-glucosaminyldiphosphodolichol. UDP-N-acetyl-alpha-D-glucosamine + Dolichyl phosphate <=> UMP + N-Acetyl-D-glucosaminyldiphosphodolichol (R05969, EC 2.7.8.15). Catalysed by UDP-N-acetylglucosamine--dolichyl-phosphate N-acetylglucosaminephosphotransferase: 116031865, 116006019, 116030058.
2) N-Acetyl-D-glucosaminyldiphosphodolichol => N,N'-Chitobiosyldiphosphodolichol. UDP-N-acetyl-D-glucosamine + N-Acetyl-D-glucosaminyldiphosphodolichol <=> UDP + N,N'-Chitobiosyldiphosphodolichol (R05970, EC 2.4.1.141). Catalysed by beta-1,4-N-acetylglucosaminyltransferase: 116004966, 116022606; beta-1,4-N-acetylglucosaminyltransferase: 116031493, 116028835.
3) N,N'-Chitobiosyldiphosphodolichol => (GlcNAc)2 (Man)1 (PP-Dol)1. GDP-D-mannose + N,N'-Chitobiosyldiphosphodolichol <=> GDP + G00003 (R05972, EC 2.4.1.142). Catalysed by beta-1,4-mannosyltransferase: 115997451.
4) (GlcNAc)2 (Man)1 (PP-Dol)1 => (GlcNAc)2 (Man)2 (PP-Dol)1. GDP-D-mannose + G00003 <=> GDP + G00004 (R05973, EC 2.4.1.132). Catalysed by alpha-1,3/alpha-1,6-mannosyltransferase: 116032061, 116001603.
5) (GlcNAc)2 (Man)2 (PP-Dol)1 => (GlcNAc)2 (Man)3 (PP-Dol)1. GDP-D-mannose + G00004 <=> GDP + G00005 (R06238, EC 2.4.1.257). Catalysed by alpha-1,3/alpha-1,6-mannosyltransferase: 116032061, 116001603.
6) (GlcNAc)2 (Man)3 (PP-Dol)1 => (GlcNAc)2 (Man)4 (PP-Dol)1. G00005 + GDP-D-mannose <=> G10526 + GDP (R06127, EC 2.4.1.131). Catalysed by alpha-1,2-mannosyltransferase: 115997903.
7) (GlcNAc)2 (Man)4 (PP-Dol)1 => (GlcNAc)2 (Man)5 (PP-Dol)1. G10526 + GDP-D-mannose <=> G00006 + GDP (R06128, EC 2.4.1.131). Catalysed by alpha-1,2-mannosyltransferase: 115997903.
8) (GlcNAc)2 (Man)5 (PP-Dol)1 => (GlcNAc)2 (Man)6 (PP-Dol)1. Dolichyl phosphate D-mannose + G00006 <=> Dolichyl phosphate + G10595 (R06258, EC 2.4.1.258). Catalysed by alpha-1,3-mannosyltransferase: 116014836.
9) (GlcNAc)2 (Man)6 (PP-Dol)1 => (GlcNAc)2 (Man)7 (PP-Dol)1. Dolichyl phosphate D-mannose + G10595 <=> Dolichyl phosphate + G10596 (R06259, EC 2.4.1.259). Catalysed by alpha-1,2-mannosyltransferase: 116011430.
10) (GlcNAc)2 (Man)7 (PP-Dol)1 => (GlcNAc)2 (Man)8 (PP-Dol)1. Dolichyl phosphate D-mannose + G10596 <=> Dolichyl phosphate + G10597 (R06260, EC 2.4.1.260). Catalysed by alpha-1,6-mannosyltransferase: 115997343.
11) (GlcNAc)2 (Man)8 (PP-Dol)1 => (GlcNAc)2 (Man)9 (PP-Dol)1. Dolichyl phosphate D-mannose + G10597 <=> Dolichyl phosphate + G00007 (R06261, EC 2.4.1.261). Catalysed by alpha-1,2-mannosyltransferase: 116011430.
12) From the substrate of step 1: Dolichyl phosphate => Dolichyl beta-D-glucosyl phosphate. UDP-glucose + Dolichyl phosphate <=> UDP + Dolichyl beta-D-glucosyl phosphate (R01005, EC 2.4.1.117). Catalysed by dolichyl-phosphate beta-glucosyltransferase: 116000045.
13) Dolichyl beta-D-glucosyl phosphate + (GlcNAc)2 (Man)9 (PP-Dol)1 => (Glc)1 (GlcNAc)2 (Man)9 (PP-Dol)1. Dolichyl D-glucosyl phosphate + G00007 <=> Dolichyl phosphate + G10598 (R06262, EC 2.4.1.267). Catalysed by alpha-1,3-glucosyltransferase: 116000370.
14) (Glc)1 (GlcNAc)2 (Man)9 (PP-Dol)1 => (Glc)2 (GlcNAc)2 (Man)9 (PP-Dol)1. Dolichyl D-glucosyl phosphate + G10598 <=> Dolichyl phosphate + G10599 (R06263, EC 2.4.1.265). Catalysed by alpha-1,3-glucosyltransferase: 116014680.
15) (Glc)2 (GlcNAc)2 (Man)9 (PP-Dol)1 => (Glc)3 (GlcNAc)2 (Man)9 (PP-Dol)1. Dolichyl D-glucosyl phosphate + G10599 <=> Dolichyl phosphate + G00008 (R06264, EC 2.4.1.256). Catalysed by alpha-1,2-glucosyltransferase: 116028526.

## N-glycan precursor trimming (module M00073, complete in this genome)
1) (Glc)3 (GlcNAc)2 (Man)9 (Asn)1 => (Glc)2 (GlcNAc)2 (Man)9 (Asn)1. H2O + G00009 <=> beta-D-Glucose + G00171 (R05979, EC 3.2.1.106). Catalysed by mannosyl-oligosaccharide glucosidase: 116025923.
2) (Glc)2 (GlcNAc)2 (Man)9 (Asn)1 => (Glc)1 (GlcNAc)2 (Man)9 (Asn)1. H2O + G00171 <=> D-Glucose + G00010 (R05980, EC 3.2.1.207). Catalysed by mannosyl-oligosaccharide alpha-1,3-glucosidase: 116012679.
3) (Glc)1 (GlcNAc)2 (Man)9 (Asn)1 => (GlcNAc)2 (Man)9 (Asn)1. H2O + G00010 <=> D-Glucose + G00011 (R05981, EC 3.2.1.207). Catalysed by mannosyl-oligosaccharide alpha-1,3-glucosidase: 116012679.
4) (GlcNAc)2 (Man)9 (Asn)1 => (GlcNAc)2 (Man)8 (Asn)1. H2O + G00011 <=> D-Mannose + G10694 (R06722, EC 3.2.1.209). Catalysed by endoplasmic reticulum Man9GlcNAc2 1,2-alpha-mannosidase: 116025989.
5) (GlcNAc)2 (Man)8 (Asn)1 => (GlcNAc)2 (Man)5 (Asn)1. G10694 + 3 H2O <=> G00012 + 3 D-Mannose (R12479, EC 3.2.1.113). Catalysed by mannosyl-oligosaccharide alpha-1,2-mannosidase: 116010266, 116023199.

## Further reactions
  (GlcNAc)3 (Man)5 (Asn)1 => (GlcNAc)3 (Man)3 (Asn)1. G00013 + 2 H2O <=> G00014 + 2 alpha-D-Mannose (R05984, EC 3.2.1.114). Catalysed by alpha-mannosidase II: 116012756, 116000145.
  (GlcNAc)3 (Man)3 (Asn)1 => (GlcNAc)4 (Man)3 (Asn)1. UDP-N-acetyl-D-glucosamine + G00014 <=> UDP + G00015 (R05985, EC 2.4.1.143). Catalysed by alpha-1,6-mannosyl-glycoprotein beta-1,2-N-acetylglucosaminyltransferase: 116010401.
  (GlcNAc)4 (Man)3 (Asn)1 => (GlcNAc)5 (Man)3 (Asn)1. UDP-N-acetyl-D-glucosamine + G00015 <=> UDP + G00019 (R05986, EC 2.4.1.144). Catalysed by beta-1,4-mannosyl-glycoprotein beta-1,4-N-acetylglucosaminyltransferase: 116004677, 116011728, 116025660, 116012684, 116027676.
  (Glc)3 (GlcNAc)2 (Man)9 (PP-Dol)1 + Protein asparagine => Dolichyl diphosphate + (Glc)3 (GlcNAc)2 (Man)9 (Asn)1. Protein asparagine + G00008 <=> Dolichyl diphosphate + G00009 (R05976, EC 2.4.99.18). Catalysed by dolichyl-diphosphooligosaccharide---protein glycosyltransferase: 116010176, 116013658; dolichyl-diphosphooligosaccharide---protein glycosyltransferase subunit 1 (ribophorin I): 116004769, 116006517; dolichyl-diphosphooligosaccharide---protein glycosyltransferase subunit 2 (ribophorin II): 116016890, 116016532; dolichyl-diphosphooligosaccharide---protein glycosyltransferase subunit DAD1/OST2: 116029360; dolichyl-diphosphooligosaccharide---protein glycosyltransferase subunit DDOST/WBP1: 116011718, 116016459; dolichyl-diphosphooligosaccharide---protein glycosyltransferase subunit MAGT1/TUSC3: 116031038, 116033506; oligosaccharyltransferase complex subunit OSTC: 116006314; transmembrane protein 258: 115998637, 116014180.
  Dolichol => Dolichyl phosphate. CTP + Dolichol <=> CDP + Dolichyl phosphate (R01018, EC 2.7.1.108). Catalysed by dolichol kinase: 116017312.
  GDP-mannose + Dolichyl phosphate => Dolichyl phosphate D-mannose. GDP-mannose + Dolichyl phosphate <=> GDP + Dolichyl phosphate D-mannose (R01009, EC 2.4.1.83). Catalysed by dolichol-phosphate mannosyltransferase: 116006128; dolichol phosphate-mannose biosynthesis regulatory protein: 115996357, 116028623; dolichol-phosphate mannosyltransferase subunit 3: 116025534.
  (GlcNAc)2 (Man)5 (Asn)1 => (GlcNAc)3 (Man)5 (Asn)1. UDP-N-acetyl-D-glucosamine + G00012 <=> UDP + G00013 (R05983, EC 2.4.1.101). Catalysed by alpha-1,3-mannosyl-glycoprotein beta-1,2-N-acetylglucosaminyltransferase: 116030081.
  Dolichyl diphosphate => Dolichyl phosphate. Dolichyl diphosphate + H2O <=> Dolichyl phosphate + Orthophosphate (R01004, EC 3.6.1.43). Catalysed by dolichyldiphosphatase: 116017148.
  Polyprenol => Dolichol. Dolichol + NADP+ <=> Polyprenol + NADPH + H+ (R12299, EC 1.3.1.94). Catalysed by 3-oxo-5-alpha-steroid 4-dehydrogenase 3 / polyprenol reductase: 116028092.
  ditrans,polycis-Polyprenal => Dolichal. Dolichal + NADP+ <=> ditrans,polycis-Polyprenal + NADPH + H+ (R13444, EC 1.3.1.94). Catalysed by 3-oxo-5-alpha-steroid 4-dehydrogenase 3 / polyprenol reductase: 116028092.

## Interactions and regulation (reference wiring, genes placed by orthology)
  116025989 [MAN1B] is linked to 116010266 [MAN1A_C]/116023199 [MAN1A_C] (relation type not given).
  116010266 [MAN1A_C]/116023199 [MAN1A_C] is linked to 116030081 [MGAT1] (relation type not given).

## Modules complete in this genome
  N-glycan precursor biosynthesis (M00055)
  N-glycosylation by oligosaccharyltransferase (M00072)
  N-glycan precursor trimming (M00073)
